Citrulline biosynthesis

Organism: Oryza meyeriana var. granulata
Source: Plant Reactome R-OGR-1119495; GO: L-citrulline biosynthetic process (GO:0019240)

Inferred computationally, by protein orthology, from the curated rice pathway; names of forms and residue numbers follow that pathway's proteins.

Part of: Amino acid biosynthesis

Steps in order:

Step 1. Glutaminase
L-Gln + H2O => L-Glu + NH3
Location: cytosol
Catalyst: glutaminase, glutaminase activity (EC 3.5.1.2)
Where:
  L-Gln = L-glutamine zwitterion
  L-Glu = L-glutamate(1-)
  glutaminase = any of Homologues of LOC_Os02g47850, Homologues of LOC_Os06g15420
  Homologues of LOC_Os02g47850 = any of GrLcomp90618_c0_seq1, GrLcomp90188_c0_seq1
  Homologues of LOC_Os06g15420 = any of GrLcomp84414_c0_seq1, GrLcomp76065_c0_seq1
Next: step 2

Step 2. glutamate 5-kinase
L-Glu + ATP => L-glutamate-5-phosphate + ADP
Location: cytosol
Catalyst: Homologues of Glutamate 5-kinase/Glutamate-5-semialdehyde dehydrogenase (LOC_OS05G38150), glutamate 5-kinase activity (EC 2.7.2.11)
Where:
  L-glutamate-5-phosphate = L-gamma-glutamyl phosphate
  Homologues of Glutamate 5-kinase/Glutamate-5-semialdehyde dehydrogenase (LOC_OS05G38150) = any of GrLcomp102434_c0_seq5, GrLcomp102434_c0_seq7, GrLcomp102434_c0_seq6, GrLcomp102935_c0_seq3, GrLcomp102434_c0_seq8, GrLcomp102935_c0_seq7, GrLcomp102434_c0_seq4, GrLcomp102935_c0_seq2, GrLcomp102935_c0_seq4, GrLcomp102434_c0_seq3, GrLcomp102935_c0_seq1, GrLcomp102434_c0_seq2, GrLcomp102434_c0_seq9, GrLcomp102935_c0_seq5, GrLcomp102434_c0_seq1
Next: step 3

Step 3. glutamate-5-semialdehyde dehydrogenase
L-glutamate-5-phosphate + NADPH + H+ => L-Glu5S + Pi + NADP+
Location: cytosol
Catalyst: Homologues of Glutamate 5-kinase/Glutamate-5-semialdehyde dehydrogenase (LOC_OS05G38150), glutamate-5-semialdehyde dehydrogenase (NADP+) activity (EC 1.2.1.41)
Where:
  L-Glu5S = L-glutamic 5-semialdehyde zwitterion
Next: step 5
Leads on, in another pathway, to: ornithine aminotransferase (in Proline biosynthesis V (from arginine))

Step 4. arginase
L-Arg + H2O => L-Orn + Urea
Location: cytosol
Catalyst: Homologues of arginase (LOC_Os04g01590), arginase activity (EC 3.5.3.1)
Where:
  L-Arg = L-argininium(1+)
  L-Orn = L-ornithinium(1+)
  Homologues of arginase (LOC_Os04g01590) = any of GrLcomp60589_c0_seq2, GrLcomp60589_c0_seq1, GrLcomp89531_c0_seq1, GrLcomp89531_c0_seq2
Follows, from another pathway: Synthesis of Arginine from L-argininosuccinate (in Citrulline-nitric oxide cycle)
Next: step 5, step 6
Leads on, in another pathway, to: ornithine carbamoyltransferase (in Proline biosynthesis V (from arginine)); ornithine aminotransferase (in Proline biosynthesis V (from arginine)); Conversion of L-Ornithine to L-citrulline (in Arginine biosynthesis)

Step 5. ornithine aminotransferase (L-glutamate-5-semialdehyde to L-ornithine)
L-Glu + L-Glu5S => L-Orn + 2OG
Location: cytosol
Where:
  2OG = 2-oxoglutarate(2-)
Follows, from another pathway: ornithine carbamoyltransferase (in Proline biosynthesis V (from arginine))

Step 6. ornithine carbamoyltransferase (L-ornithine to L-citrulline)
L-Orn + CAP => L-Cit + Pi
Location: cytosol
Where:
  CAP = carbamoyl phosphate(2-)
  L-Cit = L-citrulline zwitterion
Follows, from another pathway: Synthesis of L-Ornithine catalyzed by acetyltransferase (in Arginine biosynthesis); Synthesis of L-Ornithine catalyzed by deacetylase (in Arginine biosynthesis); arginine deiminase (in Proline biosynthesis V (from arginine)); ornithine aminotransferase (in Proline biosynthesis V (from arginine))

Participating genes (23): GrLcomp102434_c0_seq1, GrLcomp102434_c0_seq2, GrLcomp102434_c0_seq3, GrLcomp102434_c0_seq4, GrLcomp102434_c0_seq5, GrLcomp102434_c0_seq6, GrLcomp102434_c0_seq7, GrLcomp102434_c0_seq8, GrLcomp102434_c0_seq9, GrLcomp102935_c0_seq1, GrLcomp102935_c0_seq2, GrLcomp102935_c0_seq3, GrLcomp102935_c0_seq4, GrLcomp102935_c0_seq5, GrLcomp102935_c0_seq7, GrLcomp60589_c0_seq1, GrLcomp60589_c0_seq2, GrLcomp76065_c0_seq1, GrLcomp84414_c0_seq1, GrLcomp89531_c0_seq1, GrLcomp89531_c0_seq2, GrLcomp90188_c0_seq1, GrLcomp90618_c0_seq1